Carbohydrate-active enzymes of one genome, by CAZy family (locus or protein name [GenBank protein]).
Glycoside Hydrolases (GH) in 78 proteins; GlycosylTransferases (GT) in 40 proteins; Polysaccharide Lyases (PL) in 3 proteins; Carbohydrate Esterases (CE) in 5 proteins; Carbohydrate-Binding Modules (CBM) in 13 proteins

GH2 (2): EYR26_19820 [QBG93361.1]; EYR26_07080 [QBG93970.1]
GH3 (6): EYR26_07480 (NagZ) [QBG91474.1]; EYR26_00560 [QBG90432.1]; EYR26_08150 [QBG93984.1]; EYR26_07075 [QBG91412.1]; EYR26_13130 [QBG92340.1]; EYR26_21565 [QBG93614.1]
GH5 (4): EYR26_00165 [QBG93865.1]; EYR26_00175 [QBG90379.1]; EYR26_13100 [QBG92337.1]; EYR26_00150 [QBG90378.1]
GH5+CBM2 (1): EYR26_20205 [QBG93420.1]
GH5+CBM63 (1): EYR26_20305 [QBG93433.1]
GH6 (1): EYR26_20300 [QBG93432.1]
GH10 (1): EYR26_22755 [QBG93771.1]
GH12 (1): EYR26_04265 [QBG93926.1]
GH13 (4): EYR26_02945 (TreY) [QBG90776.1]; EYR26_22530 [QBG93745.1]; EYR26_22535 (TreS) [QBG93746.1]; EYR26_04365 [QBG90998.1]
GH15 (1): EYR26_17185 [QBG92949.1]
GH18 (1): EYR26_07095 [QBG91413.1]
GH19 (6): EYR26_16695 [QBG92878.1]; EYR26_16730 [QBG92884.1]; EYR26_16745 (fragment) [QBG94124.1]; EYR26_16715 (fragment) [QBG92881.1]; EYR26_08900 [QBG91697.1]; EYR26_06465 [QBG91311.1]
GH23 (3): EYR26_04005 [QBG90944.1]; EYR26_08345 [QBG91609.1]; EYR26_09845 [QBG91844.1]
GH23+CBM50 (1): EYR26_04870 [QBG91076.1]
GH28 (2): EYR26_10320 [QBG91920.1]; EYR26_19970 [QBG93384.1]
GH29 (2): EYR26_07100 [QBG91414.1]; EYR26_07345 [QBG93977.1]
GH33 (1): EYR26_06985 [QBG91399.1]
GH35 (4): EYR26_07015 [QBG91403.1]; EYR26_09305 (fragment) [QBG91762.1]; EYR26_09310 (fragment) [QBG91763.1]; EYR26_09300 (fragment) [QBG91761.1]
GH37 (1): EYR26_20260 (TreA) [QBG93426.1]
GH43 (2): EYR26_09350 [QBG91771.1]; EYR26_22785 [QBG93775.1]
GH43+CBM91 (1): EYR26_00565 [QBG90433.1]
GH51 (1): EYR26_16795 [QBG92891.1]
GH67 (1): EYR26_00580 [QBG90436.1]
GH73 (1): EYR26_11275 (FlgJ) [QBG92067.1]
GH77 (1): EYR26_02940 (MalQ) [QBG93908.1]
GH84 (1): EYR26_02020 [QBG90638.1]
GH89 (1): EYR26_19815 [QBG93360.1]
GH92 (1): EYR26_07025 [QBG91404.1]
GH94 (1): EYR26_00785 [QBG93875.1]
GH95 (1): EYR26_13240 [QBG92359.1]
GH98+CBM35 (1): EYR26_19225 [QBG93274.1]
GH103 (3): EYR26_19965 (MltB) [QBG93383.1]; EYR26_01445 [QBG93890.1]; EYR26_22970 [QBG93801.1]
GH104 (1): EYR26_13375 [QBG92379.1]
GH113 (1): EYR26_04220 [QBG93925.1]
GH115 (1): EYR26_00790 [QBG93876.1]
GH121 (1): EYR26_09345 [QBG91770.1]
GH125 (1): EYR26_07030 [QBG91405.1]
GH144 (1): EYR26_10615 [QBG91968.1]
GH146 (1): EYR26_09365 [QBG91773.1]
GH158 (1): EYR26_19360 [QBG93288.1]
GH186 (1): EYR26_22905 [QBG93794.1]
GHnc (4): EYR26_09965 (fragment) [QBG91861.1]; EYR26_02865 [QBG90763.1]; EYR26_05125 (MltG) [QBG91118.1]; EYR26_19960 [QBG93382.1]
GT2 (10): EYR26_04195 [QBG90976.1]; EYR26_01220 [QBG90527.1]; EYR26_13700 [QBG92428.1]; EYR26_19775 (PgaC) [QBG93352.1]; EYR26_02125 [QBG90650.1]; EYR26_04205 [QBG90978.1]; EYR26_20710 [QBG93481.1]; EYR26_07230 [QBG91438.1]; EYR26_20175 (MdoH) [QBG93417.1]; EYR26_03180 [QBG90809.1]
GT2+GT2 (1): EYR26_11135 [QBG94029.1]
GT2+GTnc (1): EYR26_06770 [QBG91363.1]
GT4 (6): EYR26_13670 [QBG92422.1]; EYR26_09115 [QBG91731.1]; EYR26_13665 [QBG92421.1]; EYR26_03800 [QBG90907.1]; EYR26_18335 [QBG93125.1]; EYR26_04725 [QBG91057.1]
GT5 (1): EYR26_02925 (GlgA) [QBG90773.1]
GT9 (1): EYR26_04915 [QBG91083.1]
GT19 (1): EYR26_07920 [QBG93982.1]
GT20 (1): EYR26_17190 (OtsA) [QBG92950.1]
GT25 (1): EYR26_21770 [QBG93642.1]
GT26 (1): EYR26_09140 [QBG94002.1]
GT28 (1): EYR26_19435 (MurG) [QBG93301.1]
GT30 (1): EYR26_18320 [QBG93122.1]
GT32 (1): EYR26_09470 [QBG91788.1]
GT41 (1): EYR26_18665 [QBG93179.1]
GT51 (3): EYR26_17875 [QBG93053.1]; EYR26_07225 [QBG91437.1]; EYR26_06775 (MrcB) [QBG91364.1]
GT70 (1): EYR26_09130 [QBG91734.1]
GT94 (1): EYR26_09120 [QBG91732.1]
GT119 (2): EYR26_19440 (FtsW) [QBG93302.1]; EYR26_20000 (RodA) [QBG93386.1]
GT121 (2): EYR26_20715 [QBG93482.1]; EYR26_18330 [QBG93124.1]
GTnc (2): EYR26_04160 [QBG90971.1]; EYR26_19685 [QBG93341.1]
PL1 (1): EYR26_04000 [QBG90943.1]
PL4 (1): EYR26_04275 [QBG90984.1]
PL9 (1): EYR26_11760 [QBG92135.1]
CE4+GH153 (1): EYR26_19770 (PgaB) [QBG93351.1]
CE8 (1): EYR26_10330 [QBG91922.1]
CE9 (1): EYR26_19785 (NagA) [QBG93354.1]
CE11 (1): EYR26_19405 [QBG93295.1]
CE20 (1): EYR26_00575 [QBG90435.1]
CBM32 (1): EYR26_10635 [QBG91972.1]
CBM48+GH13 (5): EYR26_17335 (GlgX) [QBG92972.1]; EYR26_02930 [QBG90774.1]; EYR26_22540 (GlgB) [QBG93747.1]; EYR26_02935 (TreZ) [QBG90775.1]; EYR26_02955 (GlgX) [QBG90778.1]
CBM50 (2): EYR26_13490 [QBG92394.1]; EYR26_20740 [QBG93487.1]

Name of this entry: Xanthomonas oryzae NCPPB 4346.